L-lysine degradation via saccharopine pathway in Qipengyuania nanhaisediminis

Class: Amino-acid degradation. Proteins placed by automatic annotation (unreviewed entries).

Sub-pathway: glutaryl-CoA from L-lysine
Step 6 of 6: dihydrolipoyllysine-residue succinyltransferase (EC 2.3.1.61). Genes: SAMN04488060_1201 (A0A1I5M8P7)
  N(6)-[(R)-dihydrolipoyl]-L-lysyl-[protein] + succinyl-CoA = N(6)-[(R)-S(8)-succinyldihydrolipoyl]-L-lysyl-[protein] + CoA [RHEA:15213]
